L-tryptophan biosynthesis in Hyphomonas oceanitis SCH89

Class: Amino-acid biosynthesis. Proteins placed by automatic annotation (unreviewed entries).

Sub-pathway: L-tryptophan from chorismate
Step 1 of 5: anthranilate synthase (EC 4.1.3.27). Genes: trpE (HOC_16321, A0A059G4C9)
  chorismate + L-glutamine = anthranilate + pyruvate + L-glutamate + H(+) [RHEA:21732]
Step 2 of 5: anthranilate phosphoribosyltransferase (EC 2.4.2.18). Genes: trpD (HOC_15032, A0A059G4S8)
  N-(5-phospho-beta-D-ribosyl)anthranilate + diphosphate = 5-phospho-alpha-D-ribose 1-diphosphate + anthranilate [RHEA:11768]
Step 3 of 5: phosphoribosylanthranilate isomerase (EC 5.3.1.24). Genes: trpF (HOC_05064, A0A059G9K7)
  N-(5-phospho-beta-D-ribosyl)anthranilate = 1-(2-carboxyphenylamino)-1-deoxy-D-ribulose 5-phosphate [RHEA:21540]
Step 4 of 5: indole-3-glycerol-phosphate synthase (EC 4.1.1.48). Genes: trpC (HOC_15027, A0A059G4D0)
  1-(2-carboxyphenylamino)-1-deoxy-D-ribulose 5-phosphate + H(+) = (1S,2R)-1-C-(indol-3-yl)glycerol 3-phosphate + CO2 + H2O [RHEA:23476]
Step 5 of 5: tryptophan synthase (EC 4.2.1.20). Genes: trpA (HOC_05044, A0A059G9H2), trpB (HOC_05059, A0A059GAA0)
  (1S,2R)-1-C-(indol-3-yl)glycerol 3-phosphate + L-serine = D-glyceraldehyde 3-phosphate + L-tryptophan + H2O [RHEA:10532]
